Organism: Actinacidiphila alni. Proteins placed by automatic annotation (unreviewed entries).

Member: gamma-glutamyltransferase (EC 2.3.2.2); glutathione gamma-glutamate hydrolase (EC 3.4.19.13). Genes: SAMN05216251_101133 (A0A1I1WYX6)
  an N-terminal (5-L-glutamyl)-[peptide] + an alpha-amino acid = 5-L-glutamyl amino acid + an N-terminal L-alpha-aminoacyl-[peptide] [RHEA:23904]
  an S-substituted glutathione + H2O = an S-substituted L-cysteinylglycine + L-glutamate [RHEA:59468]
  glutathione + H2O = L-cysteinylglycine + L-glutamate [RHEA:28807]

Pathway: glutathione metabolism (sulfur metabolism) in Actinacidiphila alni.
